2-oxoisovalerate decarboxylation to isobutanoyl-CoA

Organism: Zea mays HP301
Source: MaizeGDB_E2P2_HP301 E2P2 pathway table (computationally predicted pathway/genome database)

Steps:
1. 3-methyl-2-oxobutanoate + a [BCAA dehydrogenase E2 protein] N6-lipoyl-L-lysine + H+ => an [apo BCAA dehydrogenase E2 protein] N6-S-[2-methylpropanoyl]dihydrolipoyl-L-lysine + CO2 (EC 1.2.4.4; 1.2.4.4-RXN)
   enzyme: 3-methyl-2-oxobutanoate dehydrogenase (2-methylpropanoyl-transferring), encoded by Zm00027ab110360, Zm00027ab117650, Zm00027ab132300, Zm00027ab345310, Zm00027ab414860
   follows step 3
2. an [apo BCAA dehydrogenase E2 protein] N6-S-[2-methylpropanoyl]dihydrolipoyl-L-lysine + coenzyme A => isobutanoyl-CoA + an [apo BCAA dehydrogenase E2 protein] N6-dihydrolipoyl-L-lysine (EC 2.3.1.168; 2.3.1.168-RXN)
   enzyme: dihydrolipoyllysine-residue (2-methylpropanoyl)transferase, encoded by Zm00027ab131900
3. an [apo BCAA dehydrogenase E2 protein] N6-dihydrolipoyl-L-lysine + NAD+ <=> a [BCAA dehydrogenase E2 protein] N6-lipoyl-L-lysine + NADH + H+ (EC 1.8.1.4; RXN-7719)
   enzyme: dihydrolipoyl dehydrogenase, encoded by Zm00027ab132300, Zm00027ab287540, Zm00027ab345310, Zm00027ab345620, Zm00027ab349970

Genes (9): Zm00027ab110360, Zm00027ab117650, Zm00027ab132300, Zm00027ab345310, Zm00027ab414860, Zm00027ab131900, Zm00027ab287540, Zm00027ab345620, Zm00027ab349970

Identifier: PWY-5046
Synonyms: branched-chain α-keto acid dehydrogenase system; branched-chain α-keto acid dehydrogenase complex; branched-chain 2-oxo acid dehydrogenase complex; branched-chain 2-oxo acid dehydrogenase system
Pathway class: Respiration
Evidence in the reference record: computational

Summary (from the reference record of this pathway):
General information: Branched-chain α-keto acid dehydrogenase, also known as BCKDH, is a mitochondrial multienzyme complex that catalyzes the oxidative decarboxylation of branched-chain α-keto acids, which are the result of the deamination of branched-chain amino acids, such as L-leucine, L-isoleucine and L-valine (see superpathway of leucine, valine, and isoleucine biosynthesis). BCKDH is composed of three catalytic units: (i) a branched-chain α-keto acid decarboxylase, also refered to as E1 subunit (EC 1.2.4.4). This subunit is itself composed of two types of subunits: E1α and E1β; (ii) a dihydrolipoyl transacylase, E2 (EC 2.3.1.168), which was shown to form a 24-mer core with octagonal symmetry [PMID 10933498]; and (iii) a dihydrolipoyl dehydrogenase E3 (EC 1.8.1.4).
